UDP-N-acetyl-alpha-D-glucosamine biosynthesis in Panacagrimonas perspica

Class: Nucleotide-sugar biosynthesis. Proteins placed by automatic annotation (unreviewed entries).

Sub-pathway: UDP-N-acetyl-alpha-D-glucosamine from N-acetyl-alpha-D-glucosamine 1-phosphate
Step 1 of 1: UDP-N-acetylglucosamine diphosphorylase (EC 2.7.7.23); glucosamine-1-phosphate N-acetyltransferase (EC 2.3.1.157). Genes: glmU (DFR24_4794, A0A4R7NRT1)
  N-acetyl-alpha-D-glucosamine 1-phosphate + UTP + H(+) = UDP-N-acetyl-alpha-D-glucosamine + diphosphate [RHEA:13509]
  alpha-D-glucosamine 1-phosphate + acetyl-CoA = N-acetyl-alpha-D-glucosamine 1-phosphate + CoA + H(+) [RHEA:13725]
